Ubiquinone and other terpenoid-quinone biosynthesis - Brasilonema octagenarum
KEGG pathway box00130
Organism: Brasilonema octagenarum (Prokaryotes > Bacteria > Cyanobacteriota > Brasilonema)
Projected from a reference pathway through KEGG orthologs, so not all of it need apply to this organism.
Only part of this genome's gene assignments is listed here.
Class: Metabolism > Metabolism of cofactors and vitamins

[Reactions]
Isochorismate => 2-Succinyl-5-enolpyruvyl-6-hydroxy-3-cyclohexene-1-carboxylate. Isochorismate + 2-Oxoglutarate <=> 2-Succinyl-5-enolpyruvyl-6-hydroxy-3-cyclohexene-1-carboxylate + CO2 (R08165, EC 2.2.1.9). Catalysed by 2-succinyl-5-enolpyruvyl-6-hydroxy-3-cyclohexene-1-carboxylate synthase: DP113_23405.
2-Succinyl-5-enolpyruvyl-6-hydroxy-3-cyclohexene-1-carboxylate => (1R,6R)-6-Hydroxy-2-succinylcyclohexa-2,4-diene-1-carboxylate. 2-Succinyl-5-enolpyruvyl-6-hydroxy-3-cyclohexene-1-carboxylate <=> (1R,6R)-6-Hydroxy-2-succinylcyclohexa-2,4-diene-1-carboxylate + Pyruvate (R08166, EC 4.2.99.20). Catalysed by 2-succinyl-6-hydroxy-2,4-cyclohexadiene-1-carboxylate synthase: menH (DP113_07120).
2-Succinylbenzoate => 2-Succinylbenzoyl-CoA. ATP + 2-Succinylbenzoate + CoA <=> AMP + Diphosphate + 2-Succinylbenzoyl-CoA (R04030, EC 6.2.1.26). Catalysed by o-succinylbenzoate---CoA ligase: DP113_28070.
4-Hydroxybenzoate + all-trans-Polyprenyl diphosphate => 4-Hydroxy-3-polyprenylbenzoate. all-trans-Polyprenyl diphosphate + 4-Hydroxybenzoate <=> 4-Hydroxy-3-polyprenylbenzoate + Diphosphate (R05000, EC 2.5.1.39). Catalysed by 4-hydroxybenzoate polyprenyltransferase: ubiA (DP113_02380).
2-Methoxy-6-all-trans-polyprenyl-1,4-benzoquinol => 5-Methoxy-2-methyl-3-(all-trans-polyprenyl)benzene-1,4-diol. S-Adenosyl-L-methionine + 2-Methoxy-6-all-trans-polyprenyl-1,4-benzoquinol <=> S-Adenosyl-L-homocysteine + 5-Methoxy-2-methyl-3-(all-trans-polyprenyl)benzene-1,4-diol (R09737, EC 2.1.1.201). Catalysed by demethylmenaquinone methyltransferase / 2-methoxy-6-polyprenyl-1,4-benzoquinol methylase: DP113_31335.
Demethylmenaquinol => Menaquinol. Demethylmenaquinol + S-Adenosyl-L-methionine <=> Menaquinol + S-Adenosyl-L-homocysteine (R09736, EC 2.1.1.163). Catalysed by demethylmenaquinone methyltransferase / 2-methoxy-6-polyprenyl-1,4-benzoquinol methylase: DP113_31335.
Phylloquinone => Phylloquinol. Phylloquinone + NADH + H+ <=> Phylloquinol + NAD+ (R03816, EC 1.6.5.2). Catalysed by NAD(P)H dehydrogenase (quinone): DP113_19125.
Menaquinone => Menaquinol. Menaquinone + H+ + NADH <=> Menaquinol + NAD+ (R02964, EC 1.6.5.2). Catalysed by NAD(P)H dehydrogenase (quinone): DP113_19125.
2-Polyprenyl-6-methoxy-1,4-benzoquinone + S-Adenosyl-L-methionine <=> 2-Polyprenyl-3-methyl-6-methoxy-1,4-benzoquinone + S-Adenosyl-L-homocysteine (R08774). Catalysed by demethylmenaquinone methyltransferase / 2-methoxy-6-polyprenyl-1,4-benzoquinol methylase: DP113_31335.
